# Protein biosynthesis > translation elongation > eEF2 mRNA-translocation factor activity > regulatory eEF2 diphthamide-modification > diphthine amidation accessory protein (DPH7)

Organism: Allium sativum
Source: MapMan bin assignment (PLAZA 5.0)

Genes assigned to this bin (1):
- Asa2G01515

Identifier: 17.5.2.2.7
Parent bin: Protein biosynthesis > translation elongation > eEF2 mRNA-translocation factor activity > regulatory eEF2 diphthamide-modification
